# Triml1
Organism: Rattus norvegicus (translated from human by orthology)
Evidence: text mining, prediction, high-throughput screens or automatic expansion of pathway diagrams; not curated as such by hand
Identifier: D4A221

Text-mined or predicted regulation:
Transcription factors without a cited paper, each regulates transcription of Triml1: A0A8I5ZMQ8, Egr1, Foxa1, Mitf, Prdm14, Tfap2c [PAZAR, DoRothEA confidence D]